Organism: Paracoccus zhejiangensis. Proteins placed by automatic annotation (unreviewed entries).

Member: apolipoprotein N-acyltransferase (EC 2.3.1.269). Genes: lnt (CX676_01280, A0A2H5EUJ2)
  N-terminal S-1,2-diacyl-sn-glyceryl-L-cysteinyl-[lipoprotein] + a glycerophospholipid = N-acyl-S-1,2-diacyl-sn-glyceryl-L-cysteinyl-[lipoprotein] + a 2-acyl-sn-glycero-3-phospholipid + H(+) [RHEA:48228]

Pathway: lipoprotein biosynthesis (N-acyl transfer) (protein modification) in Paracoccus zhejiangensis.
